Organism: Arabidopsis thaliana
Source: MapMan bin assignment (PLAZA 5.0)

Genes assigned to this bin (1):
- EMB2279 (pentatricopeptide (PPR) repeat-containing protein)

MapMan bin: RNA processing > organelle machinery > post-transcriptional gene expression regulation > plastidial mRNA processing factor (SOT5)
Identifier: 16.11.5.10
Parent bin: RNA processing > organelle machinery > post-transcriptional gene expression regulation
